Histidine metabolism in Ashbya gossypii (strain ATCC 10895 / CBS 109.51 / FGSC 9923 / NRRL Y-1056)
Subsystem of Path2Models BMID000000141771, a genome-scale metabolic model of Ashbya gossypii (strain ATCC 10895 / CBS 109.51 / FGSC 9923 / NRRL Y-1056). It holds 13 reactions and 11 genes.
The model assigns no subsystems; reactions are grouped by the KEGG pathway of their KEGG reaction, so a group may be only a fragment of its pathway. Arrows are two-way because the pipeline did not curate directions.

1. 1-(5-phospho-D-ribosyl)-ATP:diphosphate phospho-alpha-D-ribosyl-transferase (MNXR55088_i), EC 2.4.2.17
   ATP + 5-phosphoribosyl diphosphate <=> diphosphate(3-) + 1-(5-phospho-D-ribosyl)-ATP  (intracellular)
   Genes: HIS1

2. Phosphoribosyl-ATP pyrophosphohydrolase (MNXR4426_i), EC 3.6.1.31
   H(+) + diphosphate(3-) + 1-(5-phosphoribosyl)-5'-AMP <=> 1-(5-phospho-D-ribosyl)-ATP + H2O  (intracellular)
   Genes: HIS4

3. 5-Amino-2-oxopentanoate:2-oxoglutarate aminotransferase (MNXR31722_i), EC 2.6.1.9
   3-(imidazol-4-yl)-2-oxopropyl phosphate(2-) + L-glutamate <=> L-histidinol phosphate(1-) + 2-oxoglutarate  (intracellular)
   Genes: HIS5

4. L-Histidinol-phosphate phosphohydrolase (MNXR2969_i), EC 3.1.3.15
   L-histidinol(1+) + phosphate <=> L-histidinol phosphate(1-) + H2O  (intracellular)
   Genes: HIS2

5. D-erythro-1-(Imidazol-4-yl)glycerol 3-phosphate hydro-lyase (MNXR3090_i), EC 4.2.1.19
   3-(imidazol-4-yl)-2-oxopropyl phosphate(2-) + H2O <=> D-erythro-1-(imidazol-4-yl)glycerol 3-phosphate(2-)  (intracellular)
   Genes: HIS3

6. R04558 (MNXR31741_i), EC 2.4.2.-, 4.1.3.-
   H(+) + D-erythro-1-(imidazol-4-yl)glycerol 3-phosphate(2-) + 5-amino-1-(5-phospho-D-ribosyl)imidazole-4-carboxamide(2-) + L-glutamate <=> 5-[(5-phospho-1-deoxy-D-ribulos-1-ylimino)methylamino]-1-(5-phospho-D-ribosyl)imidazole-4-carboxamide + L-glutamine zwitterion  (intracellular)
   Genes: HIS7

7. N-(5'-Phospho-D-ribosylformimino)-5-amino-1- (5''-phospho-D-ribosyl)-4-imidazolecarboxamide ketol-isomerase (MNXR4439_i), EC 5.3.1.16
   1-(5-phospho-D-ribosyl)-5-[(5-phospho-D-ribosylamino)methylideneamino]imidazole-4-carboxamide(4-) <=> 5-[(5-phospho-1-deoxy-D-ribulos-1-ylimino)methylamino]-1-(5-phospho-D-ribosyl)imidazole-4-carboxamide  (intracellular)
   Genes: HIS6

8. 1-(5-phospho-D-ribosyl)-AMP 1,6-hydrolase (MNXR4424_i), EC 3.5.4.19
   1-(5-phospho-D-ribosyl)-5-[(5-phospho-D-ribosylamino)methylideneamino]imidazole-4-carboxamide(4-) <=> 1-(5-phosphoribosyl)-5'-AMP + H2O  (intracellular)
   Genes: HIS4

9. S-adenosyl-L-methionine:L-histidine N-methyltransferase (MNXR790_i), EC 2.1.1.-
   H(+) + S-adenosyl-L-homocysteine + N(pros)-methyl-L-histidine <=> L-histidine zwitterion + S-adenosyl-L-methionine  (intracellular)
   Genes: RMT2

10. L-histidinal:NAD+ oxidoreductase (MNXR59227_i), EC 1.1.1.23
   H2O + L-histidinal + NAD(+) <=> 2 H(+) + NADH(2-) + L-histidine zwitterion  (intracellular)
   Genes: HIS4

11. Imidazole acetaldehyde:NAD+ oxidoreductase (MNXR3098_i), EC 1.2.1.3
   2 H(+) + NADH(2-) + imidazole-4-acetate <=> imidazole-4-acetaldehyde + H2O + NAD(+)  (intracellular)
   Genes: ALD5 or ALD4

12. 3-Methylimidazole acetaldehyde:NAD+ oxidoreductase (MNXR55686_i), EC 1.2.1.5
   H2O + 1-methylimidazole-4-acetaldehyde + NAD(+) <=> H(+) + H(+) + NADH(2-) + 3-Methylimidazoleacetic acid  (intracellular)
   Genes: AGOS_AFL201W

13. L-Histidinol:NAD+ oxidoreductase (MNXR58251_i), EC 1.1.1.23
   H(+) + NADH(2-) + L-histidinal <=> L-histidinol(1+) + NAD(+)  (intracellular)
   Genes: HIS4

Genes: ALD5, ALD4, AGOS_AFL201W, HIS1, HIS4, HIS2, HIS5, HIS3, HIS6, HIS7, RMT2